Glycine cleavage in Alicycliphilus denitrificans K601

Genome GCF_000204645.1 (Betaproteobacteria); 5 of 5 orthologous groups present.

- GcvP1, Glycine cleavage system protein P (pyridoxal-binding), N-terminal domain (COG0403; EC 1.4.4.2): ALIDE2_RS12675 (WP_013722214.1, 962 aa)
- GcvP2, Glycine cleavage system protein P (pyridoxal-binding), C-terminal domain (COG1003; EC 1.4.4.2): ALIDE2_RS12675 (WP_013722214.1, 962 aa)
- GcvT, Glycine cleavage system protein T (aminomethyltransferase) (COG0404; EC 2.1.2.10): ALIDE2_RS12665 (WP_041700876.1, 377 aa)
- GcvH, Glycine cleavage system protein H (lipoate-binding) (COG0509): ALIDE2_RS12670 (WP_013519175.1, 124 aa)
- Lpd, Dihydrolipoyl dehydrogenase (COG1249; EC 1.8.1.4): ALIDE2_RS02965 (WP_013517527.1, 465 aa), ALIDE2_RS09725 (WP_005798829.1, 561 aa), ALIDE2_RS11070 (WP_013722109.1, 449 aa), ALIDE2_RS12055 (WP_013722172.1, 609 aa), ALIDE2_RS15035 (WP_013519489.1, 475 aa), ALIDE2_RS16745 (WP_013722692.1, 561 aa)
